Phytohormone action > ethylene > perception and signal transduction > receptor regulatory factor (RTE/RTH)
Ananas comosus, MapMan bin assignment (PLAZA 5.0)

Identifier: 11.5.2.2
Parent bin: Phytohormone action > ethylene > perception and signal transduction

Genes assigned to this bin (2):
- LOC109717236 (protein REVERSION-TO-ETHYLENE SENSITIVITY1)
- Aco017415
